Drug metabolism - cytochrome P450 - Mizuhopecten yessoensis (Yesso scallop)
KEGG pathway myi00982
Organism: Mizuhopecten yessoensis (Yesso scallop) (Eukaryotes > Animals > other Protostomes > Mollusks)
Genes are placed on KEGG's reference pathway by orthology. The organism may not use every step.
Class: Metabolism > Xenobiotics biodegradation and metabolism

Reactions:
Morphine (BAN) => Morphine-3-glucuronide. Morphine + UDP-glucuronate <=> Morphine-3-glucuronide + UDP (R08262, EC 2.4.1.17). Catalysed by glucuronosyltransferase: 110459832, 110455290, 110455291.
Morphine (BAN) => Morphine-6-glucuronide. Morphine + UDP-glucuronate <=> Morphine-6-glucuronide + UDP (R08263, EC 2.4.1.17). Catalysed by glucuronosyltransferase: 110459832, 110455290, 110455291.
Codeine (USP) => Codeine-6-glucuronide. UDP-glucuronate + Codeine <=> UDP + Codeine-6-glucuronide (R08261, EC 2.4.1.17). Catalysed by glucuronosyltransferase: 110459832, 110455290, 110455291.
Tamoxifen (INN) => Tamoxifen N-oxide. Tamoxifen + Oxygen + NADPH + H+ <=> Tamoxifen N-oxide + NADP+ + H2O (R08266, EC 1.14.13.8). Catalysed by dimethylaniline monooxygenase (N-oxide forming) / hypotaurine monooxygenase: 110467451, 110460815, 110456754, 110444847, 110441861, 110447013, 110448089, 110451073, 110451074, 110451102.
Aldophosphamide => 4-Glutathionyl cyclophosphamide. Aldophosphamide + Glutathione <=> 4-Glutathionyl cyclophosphamide + H2O (R08280, EC 2.5.1.18). Catalysed by glutathione S-transferase: 110460705, 110464160, 110461360, 110451393, 110452473, 110453794, 110465685, 110460129, 110461157, 110449441, 110457434, 110466835, 110453625, 110463332, 110447194, 110445558, 110445559, 110445896; prostaglandin-H2 D-isomerase / glutathione transferase: 110452991, 110440743, 110455047, 110466265, 110466267, 110466268, 110466278, 110466280, 110466284, 110455126, 110454932, 110463325, 110463331; glutathione S-transferase kappa 1: 110440526; glutathione S-transferase P: 110458275.
Aldophosphamide => Alcophosphamide. Aldophosphamide + NADH + H+ <=> Alcophosphamide + NAD+ (R08281, EC 1.1.1.1). Catalysed by S-(hydroxymethyl)glutathione dehydrogenase / alcohol dehydrogenase: 110465605.
2-Phenyl-1,3-propanediol monocarbamate => 3-Carbamoyl-2-phenylpropionaldehyde. 2-Phenyl-1,3-propanediol monocarbamate + NAD+ <=> 3-Carbamoyl-2-phenylpropionaldehyde + NADH + H+ (R08306, EC 1.1.1.1). Catalysed by S-(hydroxymethyl)glutathione dehydrogenase / alcohol dehydrogenase: 110465605.
4-Hydroxy-5-phenyltetrahydro-1,3-oxazin-2-one => 5-Phenyl-1,3-oxazinane-2,4-dione. 4-Hydroxy-5-phenyltetrahydro-1,3-oxazin-2-one + NAD+ <=> 5-Phenyl-1,3-oxazinane-2,4-dione + NADH + H+ (R08310, EC 1.1.1.1). Catalysed by S-(hydroxymethyl)glutathione dehydrogenase / alcohol dehydrogenase: 110465605.
Didemethylcitalopram => Citalopram aldehyde. Didemethylcitalopram + H2O + Oxygen <=> Citalopram aldehyde + Ammonia + Hydrogen peroxide (R08348, EC 1.4.3.4). Catalysed by monoamine oxidase: 110441471, 110440594, 110440759, 110452665, 110454725, 110464211, 110464212, 110453888.
Demethylcitalopram => Citalopram aldehyde. Demethylcitalopram + Oxygen + H2O <=> Citalopram aldehyde + Methylamine + Hydrogen peroxide (R08347, EC 1.4.3.4). Catalysed by monoamine oxidase: 110441471, 110440594, 110440759, 110452665, 110454725, 110464211, 110464212, 110453888.
Citalopram (USP/INN) => Citalopram aldehyde. Citalopram + Oxygen + H2O <=> Citalopram aldehyde + Dimethylamine + Hydrogen peroxide (R08346, EC 1.4.3.4). Catalysed by monoamine oxidase: 110441471, 110440594, 110440759, 110452665, 110454725, 110464211, 110464212, 110453888.
